Phosphatidylcholine biosynthesis in Ogataea arabinofermentans

Class: Phospholipid metabolism. Proteins placed by automatic annotation (unreviewed entries).

Member: phosphatidyl-N-methylethanolamine N-methyltransferase (EC 2.1.1.71). Genes: CANARDRAFT_234774 (A0A1E4SZU0)
  a 1,2-diacyl-sn-glycero-3-phospho-N,N-dimethylethanolamine + S-adenosyl-L-methionine = a 1,2-diacyl-sn-glycero-3-phosphocholine + S-adenosyl-L-homocysteine + H(+) [RHEA:32739]
  a 1,2-diacyl-sn-glycero-3-phospho-N-methylethanolamine + S-adenosyl-L-methionine = a 1,2-diacyl-sn-glycero-3-phospho-N,N-dimethylethanolamine + S-adenosyl-L-homocysteine + H(+) [RHEA:32735]
